Organism: Anaerobranca gottschalkii DSM 13577. Proteins placed by automatic annotation (unreviewed entries).

Sub-pathway: 4-methyl-5-(2-phosphoethyl)-thiazole from 5-(2-hydroxyethyl)-4-methylthiazole
Step 1 of 1: hydroxyethylthiazole kinase (EC 2.7.1.50). Genes: thiM (SAMN03080614_101129, A0A1H9ZND7)
  5-(2-hydroxyethyl)-4-methylthiazole + ATP = 4-methyl-5-(2-phosphooxyethyl)-thiazole + ADP + H(+) [RHEA:24212]

Sub-pathway: thiamine phosphate from 4-amino-2-methyl-5-diphosphomethylpyrimidine and 4-methyl-5-(2-phosphoethyl)-thiazole
Step 1 of 1: thiamine phosphate synthase (EC 2.5.1.3). Genes: thiE (SAMN03080614_101128, A0A1H9ZNB7)
  2-[(2R,5Z)-2-carboxy-4-methylthiazol-5(2H)-ylidene]ethyl phosphate + 4-amino-2-methyl-5-(diphosphooxymethyl)pyrimidine + 2 H(+) = thiamine phosphate + CO2 + diphosphate [RHEA:47844]
  2-(2-carboxy-4-methylthiazol-5-yl)ethyl phosphate + 4-amino-2-methyl-5-(diphosphooxymethyl)pyrimidine + 2 H(+) = thiamine phosphate + CO2 + diphosphate [RHEA:47848]
  4-methyl-5-(2-phosphooxyethyl)-thiazole + 4-amino-2-methyl-5-(diphosphooxymethyl)pyrimidine + H(+) = thiamine phosphate + diphosphate [RHEA:22328]

Not placed at a step:
Member: tRNA uracil 4-sulfurtransferase (EC 2.8.1.4). Genes: thiI (SAMN03080614_10818, A0A1I0CM77)
  [ThiI sulfur-carrier protein]-S-sulfanyl-L-cysteine + a uridine in tRNA + 2 reduced [2Fe-2S]-[ferredoxin] + ATP + H(+) = [ThiI sulfur-carrier protein]-L-cysteine + a 4-thiouridine in tRNA + 2 oxidized [2Fe-2S]-[ferredoxin] + AMP + diphosphate [RHEA:24176]
  [ThiS sulfur-carrier protein]-C-terminal Gly-Gly-AMP + S-sulfanyl-L-cysteinyl-[cysteine desulfurase] + AH2 = [ThiS sulfur-carrier protein]-C-terminal-Gly-aminoethanethioate + L-cysteinyl-[cysteine desulfurase] + A + AMP + 2 H(+) [RHEA:43340]

Pathway: thiamine diphosphate biosynthesis (cofactor biosynthesis) in Anaerobranca gottschalkii DSM 13577.
